L-threonine biosynthesis in Flavobacterium microcysteis

Class: Amino-acid biosynthesis. Proteins placed by automatic annotation (unreviewed entries).

Sub-pathway: L-threonine from L-aspartate
Step 1 of 5: aspartate kinase (EC 2.7.2.4). Genes: FJA49_14300 (A0A501Q030)
  L-aspartate + ATP = 4-phospho-L-aspartate + ADP [RHEA:23776]
Step 2 of 5: aspartate-semialdehyde dehydrogenase (EC 1.2.1.11). Genes: asd (FJA49_14225, A0A501PZ84)
  L-aspartate 4-semialdehyde + phosphate + NADP(+) = 4-phospho-L-aspartate + NADPH + H(+) [RHEA:24284]

Not placed at a step:
Other members. Genes: FJA49_11950 (A0A501Q3Q3)
